Cysteine Metabolism in Ilyobacter polytropus DSM 2926
Subsystem of EMBL GEMs Ilyobacter polytropus DSM 2926, a genome-scale metabolic model of Ilyobacter polytropus DSM 2926. It holds 13 reactions and 16 genes.
The model file names no subsystems; reactions are grouped by the subsystem or pathway that their identifiers have in BiGG, VMH, KEGG or MetaCyc, so a group may be only a fragment of its pathway.

1. Alanyl aminopeptidase (cys-gly), EC 3.4.13.18
   Cys-Gly + H2O -> L-Cysteine + Glycine  (cytosol)
   Genes: WP_013387311.1 or WP_013388187.1 or WP_013388602.1

2. Cysteine synthase  Thiosulfate, EC 2.5.1.47, 2.5.1.49, 4.2.99.8
   O-Acetyl-L-serine + Reduced thioredoxin + Thiosulfate <-> Acetate + L-Cysteine + H+ + Sulfite + Oxidized thioredoxin  (cytosol)
   Genes: WP_013387055.1

3. Cysteine Desulfhydrase, EC 4.4.1.8
   L-Cysteine + H2O -> Hydrogen sulfide + Ammonium + Pyruvate  (cytosol)
   Genes: WP_013386563.1 or WP_041920998.1

4. Cysteine synthase, EC 2.5.1.65
   O-Acetyl-L-serine + Hydrogen sulfide -> Acetate + L-Cysteine + H+  (cytosol)
   Genes: WP_013387055.1 or WP_013387099.1 or WP_013388841.1

5. Cysteine desulfurase
   L-Cysteine -> L-Alanine + Sulfur  (cytosol)
   Genes: WP_013388187.1

6. Cysteine synthase, EC 2.5.1.47, 2.5.1.65
   O-Acetyl-L-serine + Hydrogen sulfide -> Acetate + L-Cysteine  (cytosol)
   Genes: WP_013387055.1

7. Sulfite reductase  NADPH2, EC 1.8.1.2
   5 H+ + 3 NADPH + Sulfite -> 3 H2O + Hydrogen sulfide + 3 NADP+  (cytosol)

8. Sulfate adenyltransferase, EC 2.7.7.4
   ATP + GTP + H2O + Sulfate -> Adenosine 5'-phosphosulfate + GDP + Phosphate + Diphosphate  (cytosol)
   Genes: WP_013387933.1

9. Adenylyl-sulfate kinase, EC 2.7.1.25
   Adenosine 5'-phosphosulfate + ATP -> ADP + H+ + 3'-Phosphoadenylyl sulfate  (cytosol)
   Genes: WP_013387277.1 or WP_013389248.1

10. Phosphoadenylyl-sulfate reductase (thioredoxin), EC 1.8.4.8
   3'-Phosphoadenylyl sulfate + Reduced thioredoxin -> 2 H+ + Adenosine 3',5'-bisphosphate + Sulfite + Oxidized thioredoxin  (cytosol)
   Genes: WP_013386578.1 or WP_013388132.1

11. 3',5'-bisphosphate nucleotidase, EC 3.1.3.7
   H2O + Adenosine 3',5'-bisphosphate -> AMP + Phosphate  (cytosol)
   Genes: WP_013387828.1

12. Serine O-acetyltransferase, EC 2.3.1.30
   Acetyl-CoA + L-Serine <-> O-Acetyl-L-serine + CoA  (cytosol)
   Genes: WP_013387056.1 or WP_049774843.1

13. O-acetyl-L-serine sulfhydrylase, EC 2.5.1.47
   O-Acetyl-L-serine + Thiosulfate -> Acetate + S-Sulfo-L-cysteine  (cytosol)
   Genes: WP_013387055.1